Vesicle trafficking > post-Golgi trafficking > clathrin coated vesicle (CCV) machinery > AP-4 vacuole cargo adaptor complex > large subunit beta (AP4B)
Digitaria exilis, MapMan bin assignment (PLAZA 5.0)

Identifier: 22.3.1.5.2
Parent bin: Vesicle trafficking > post-Golgi trafficking > clathrin coated vesicle (CCV) machinery > AP-4 vacuole cargo adaptor complex

Genes assigned to this bin (2):
- Dexi5A01G0020840
- Dexi5B01G0020960
